A KEGG organism pathway
Organism: Radiobacillus deserti (Prokaryotes > Bacteria > Bacilli > Radiobacillus)
The steps and any description are KEGG's general ones. This genome's genes are matched to them by orthology.

[Reactions]
  (S)-3-Hydroxybutanoyl-CoA <=> Acetoacetyl-CoA. (S)-3-Hydroxybutanoyl-CoA + NAD+ <=> Acetoacetyl-CoA + NADH + H+ (R01975, EC 1.1.1.35). Catalysed by 3-hydroxyacyl-CoA dehydrogenase: FN924_18040.
  L-Lysine <=> D-Lysine (R00460, EC 5.1.1.10). Catalysed by amino-acid racemase: FN924_15805.
  [Dihydrolipoyllysine-residue succinyltransferase] S-glutaryldihydrolipoyllysine => Glutaryl-CoA. Glutaryl-CoA + Enzyme N6-(dihydrolipoyl)lysine <=> CoA + [Dihydrolipoyllysine-residue succinyltransferase] S-glutaryldihydrolipoyllysine (R02571, EC 2.3.1.61). Catalysed by 2-oxoglutarate dehydrogenase E2 component (dihydrolipoamide succinyltransferase): odhB (FN924_05085).
  Enzyme N6-(dihydrolipoyl)lysine => Enzyme N6-(lipoyl)lysine. Enzyme N6-(dihydrolipoyl)lysine + NAD+ <=> Enzyme N6-(lipoyl)lysine + NADH + H+ (R07618, EC 1.8.1.4). Catalysed by dihydrolipoyl dehydrogenase: lpdA (FN924_07600), lpdA (FN924_10315).
  D-Lysine <=> 6-Amino-2-oxohexanoate. D-Lysine + 2-Oxo acid <=> 6-Amino-2-oxohexanoate + D-Amino acid (R02851, EC 2.6.1.21). Catalysed by D-alanine transaminase: dat (FN924_05015).

Name of this pathway: Lysine degradation - Radiobacillus deserti
KEGG pathway aqt00310
Class: Metabolism > Amino acid metabolism
